A KEGG organism pathway
Organism: Iocasia frigidifontis (Prokaryotes > Bacteria > Clostridia > Iocasia)
Genes are placed on KEGG's reference pathway by orthology. The organism may not use every step.

[Reactions]
L-Glutamate => L-Glutamyl 5-phosphate. ATP + L-Glutamate <=> ADP + L-Glutamyl 5-phosphate (R00239, EC 2.7.2.11). Catalysed by glutamate 5-kinase: proB (GM661_15375).
L-Glutamyl 5-phosphate => L-Glutamate 5-semialdehyde. L-Glutamate 5-semialdehyde + Orthophosphate + NADP+ <=> L-Glutamyl 5-phosphate + NADPH + H+ (R03313, EC 1.2.1.41). Catalysed by glutamate-5-semialdehyde dehydrogenase: GM661_15370.

This pathway is Carbapenem biosynthesis - Iocasia frigidifontis.
KEGG pathway ifn00332
Class: Metabolism > Biosynthesis of other secondary metabolites
